One subsystem of EMBL GEMs Neisseria gonorrhoeae FA 1090, a genome-scale metabolic model of Neisseria gonorrhoeae FA 1090: 30 reactions and 17 genes.
The model file names no subsystems; reactions are grouped by the subsystem or pathway that their identifiers have in BiGG, VMH, KEGG or MetaCyc, so a group may be only a fragment of its pathway.

reaction | equation | compartment | EC | gene rule | PMID
Murein D,D-endopeptidase (murein5px4p) (periplasm) | H2O + Two disacharide linked murein units, pentapeptide crosslinked tetrapeptide (A2pm->D-ala) (middle of chain) => Two linked disacharide pentapeptide and tetrapeptide murein units (uncrosslinked, middle of chain) | periplasm | - | YP_207280.1 or YP_207485.1 | -
Murein D,D-endopeptidase (murein4px4px4p) (periplasm) | H2O + Three disacharide linked murein units (tetrapeptide crosslinked tetrapeptide (A2pm->D-ala) & tetrapeptide corsslinked tetrapeptide (A2pm->D-ala)) (middle of chain) => Three disacharide linked murein units (tetrapeptide crosslinked tetrapeptide (A2pm->D-ala), one uncrosslinked tetrapaptide) (middle of chain) | periplasm | - | YP_207280.1 or YP_207485.1 | -
Murein lytic transglycosylase (murein4px4p4p) (periplasm) | Three disacharide linked murein units (tetrapeptide crosslinked tetrapeptide (A2pm->D-ala), one uncrosslinked tetrapaptide) (middle of chain) => N-Acetyl-D-glucosamine(anhydrous)N-Acetylmuramyl-tetrapeptide + Two disacharide linked murein units, tetrapeptide corsslinked tetrapeptide (A2pm->D-ala) (middle of chain) | periplasm | - | YP_207748.1 or YP_207766.1 or YP_208121.1 or YP_209068.1 or YP_209144.1 | -
N-Acetyl-D-glucosamine(anhydrous)N-Acetylmuramyl-tetrapeptide amidase (periplasm) | N-Acetyl-D-glucosamine(anhydrous)N-Acetylmuramyl-tetrapeptide + H2O => L-alanine-D-glutamate-meso-2,6-diaminoheptanedioate-D-alanine + N-Acetyl-D-glucosamine(anhydrous)N-Acetylmuramic acid | periplasm | - | YP_208552.1 | -
Tetrapeptide L,D-carboxypeptidase (periplasm) | L-alanine-D-glutamate-meso-2,6-diaminoheptanedioate-D-alanine + H2O => L-alanine-D-glutamate-meso-2,6-diaminoheptanedioate + D-Alanine | periplasm | - | - | -
Tripeptide (LalaDgluMdap) transport via ABC system (periplasm) | ATP [cytosol] + H2O [cytosol] + L-alanine-D-glutamate-meso-2,6-diaminoheptanedioate [periplasm] => L-alanine-D-glutamate-meso-2,6-diaminoheptanedioate [cytosol] + ADP [cytosol] + H+ [cytosol] + Phosphate [cytosol] | several | - | - | -
UDP-N-acetylmuramate:L-alanyl-gamma-D-glutamyl-meso-diaminopimelate ligase | L-alanine-D-glutamate-meso-2,6-diaminoheptanedioate + ATP + UDP-N-acetylmuramate => ADP + H+ + Phosphate + UDP-N-acetylmuramoyl-L-alanyl-D-gamma-glutamyl-meso-2,6-diaminopimelate | cytosol | - | YP_207939.1 | -
GlcNAc-anhMurNAc transport in via proton symport (periplasm) | N-Acetyl-D-glucosamine(anhydrous)N-Acetylmuramic acid [periplasm] + H+ [periplasm] => N-Acetyl-D-glucosamine(anhydrous)N-Acetylmuramic acid [cytosol] + H+ [cytosol] | several | - | YP_208639.1 | -
N-Acetyl-D-glucosamine(anhydrous)N-Acetylmuramyl beta -1,4-N-acetylglucosaminidase | N-Acetyl-D-glucosamine(anhydrous)N-Acetylmuramic acid + H2O => N-Acetyl-D-glucosamine + 1,6-anhydrous-N-Acetylmuramate | cytosol | - | YP_207305.1 | -
N-acetylglucosamine kinase | N-Acetyl-D-glucosamine + ATP => N-Acetyl-D-glucosamine 6-phosphate + ADP + H+ | cytosol | 2.7.1.59 | - | -
1,6-anhydrous-N-Acetylmuramate kinase | 1,6-anhydrous-N-Acetylmuramate + ATP + H2O => N-acetylmuramate 6-phosphate + ADP + H+ | cytosol | - | YP_208624.1 | -
GlcNAc-anhMurNAc tetrapeptide transport in via proton symport (periplasm) | N-Acetyl-D-glucosamine(anhydrous)N-Acetylmuramyl-tetrapeptide [periplasm] + H+ [periplasm] => N-Acetyl-D-glucosamine(anhydrous)N-Acetylmuramyl-tetrapeptide [cytosol] + H+ [cytosol] | several | - | YP_208639.1 | -
N-Acetyl-D-glucosamine(anhydrous)N-Acetylmuramyl-tetrapeptide amidase | N-Acetyl-D-glucosamine(anhydrous)N-Acetylmuramyl-tetrapeptide + H2O => L-alanine-D-glutamate-meso-2,6-diaminoheptanedioate-D-alanine + N-Acetyl-D-glucosamine(anhydrous)N-Acetylmuramic acid | cytosol | - | YP_207402.1 | -
Tetrapeptide L,D-carboxypeptidase | L-alanine-D-glutamate-meso-2,6-diaminoheptanedioate-D-alanine + H2O => L-alanine-D-glutamate-meso-2,6-diaminoheptanedioate + D-Alanine | cytosol | - | YP_208343.1 | -
UDP-N-acetylmuramate:L-alanyl-gamma-D-glutamyl-meso-diaminopimelate-D-alanine ligase | L-alanine-D-glutamate-meso-2,6-diaminoheptanedioate-D-alanine + ATP + UDP-N-acetylmuramate => ADP + H+ + Phosphate + UDP-N-acetylmuramoyl-L-alanyl-D-gamma-glutamyl-meso-2,6-diaminopimelate-D-alanine | cytosol | - | YP_207939.1 | -
UDP-N-acetylmuramoyl-L-alanyl-D-gamma-glutamyl-meso-2,6-diaminopimelate-D-alanine L,D-carboxypeptidase | H2O + UDP-N-acetylmuramoyl-L-alanyl-D-gamma-glutamyl-meso-2,6-diaminopimelate-D-alanine => D-Alanine + UDP-N-acetylmuramoyl-L-alanyl-D-gamma-glutamyl-meso-2,6-diaminopimelate | cytosol | - | YP_208343.1 | -
N-Acetyl-D-glucosamine(anhydrous)N-Acetylmuramyl-tetrapeptide L,D-carboxypeptidase | N-Acetyl-D-glucosamine(anhydrous)N-Acetylmuramyl-tetrapeptide + H2O => D-Alanine + N-Acetyl-D-glucosamine(anhydrous)N-Acetylmuramyl-tripeptide | cytosol | - | YP_208343.1 | -
N-Acetyl-D-glucosamine(anhydrous)N-Acetylmuramyl-tripeptide amidase | N-Acetyl-D-glucosamine(anhydrous)N-Acetylmuramyl-tripeptide + H2O => L-alanine-D-glutamate-meso-2,6-diaminoheptanedioate + N-Acetyl-D-glucosamine(anhydrous)N-Acetylmuramic acid | cytosol | - | YP_207402.1 | -
N-Acetyl-D-glucosamine(anhydrous)N-Acetylmuramyl-tripeptide beta -1,4-N-acetylglucosaminidase | N-Acetyl-D-glucosamine(anhydrous)N-Acetylmuramyl-tripeptide + H2O => N-Acetyl-D-glucosamine + 1,6-anhydrous-N-Acetylmuramyl-tripeptide | cytosol | - | YP_207305.1 | -
Anhydrous-N-Acetylmuramyl-tripeptide amidase | 1,6-anhydrous-N-Acetylmuramyl-tripeptide + H2O => L-alanine-D-glutamate-meso-2,6-diaminoheptanedioate + 1,6-anhydrous-N-Acetylmuramate | cytosol | - | YP_207402.1 | -
N-Acetyl-D-glucosamine(anhydrous)N-Acetylmuramyl-tetrapeptide beta -1,4-N-acetylglucosaminidase | N-Acetyl-D-glucosamine(anhydrous)N-Acetylmuramyl-tetrapeptide + H2O => N-Acetyl-D-glucosamine + 1,6-anhydrous-N-Acetylmuramyl-tetrapeptide | cytosol | - | YP_207305.1 | -
Anhydrous-N-Acetylmuramyl-tetrapeptide amidase | 1,6-anhydrous-N-Acetylmuramyl-tetrapeptide + H2O => L-alanine-D-glutamate-meso-2,6-diaminoheptanedioate-D-alanine + 1,6-anhydrous-N-Acetylmuramate | cytosol | - | YP_207402.1 | -
Anhydrous-N-Acetylmuramyl-tetrapeptide L,D-carboxypeptidase | 1,6-anhydrous-N-Acetylmuramyl-tetrapeptide + H2O => D-Alanine + 1,6-anhydrous-N-Acetylmuramyl-tripeptide | cytosol | - | YP_208343.1 | -
Murein D,D-endopeptidase (murein4px4p) (periplasm) | H2O + Two disacharide linked murein units, tetrapeptide corsslinked tetrapeptide (A2pm->D-ala) (middle of chain) => Two linked disacharide tetrapeptide murein units (uncrosslinked, middle of chain) | periplasm | - | YP_207280.1 or YP_207485.1 | -
Murein lytic transglycosylase (murein4p4p) (periplasm) | Two linked disacharide tetrapeptide murein units (uncrosslinked, middle of chain) => 2 N-Acetyl-D-glucosamine(anhydrous)N-Acetylmuramyl-tetrapeptide | periplasm | - | YP_207748.1 or YP_207766.1 or YP_208121.1 or YP_209068.1 or YP_209144.1 | -
Murein L,D-endopeptidase (murein5px3p) (periplasm) | H2O + Two disacharide linked murein units, pentapeptide corsslinked tripeptide (A2pm->A2pm) (middle of chain) => Two linked disacharide pentapeptide and tripeptide murein units (uncrosslinked, middle of chain) | periplasm | - | YP_207716.1 or YP_208723.1 or YP_208986.1 | -
Murein lytic transglycosylase (murein4p3p) (periplasm) | Two linked disacharide tetrapeptide and tripeptide murein units (uncrosslinked, middle of chain) => N-Acetyl-D-glucosamine(anhydrous)N-Acetylmuramyl-tripeptide + N-Acetyl-D-glucosamine(anhydrous)N-Acetylmuramyl-tetrapeptide | periplasm | - | YP_207748.1 or YP_207766.1 or YP_208121.1 or YP_209068.1 or YP_209144.1 | -
N-Acetyl-D-glucosamine(anhydrous)N-Acetylmuramyl-tripeptide amidase (periplasm) | N-Acetyl-D-glucosamine(anhydrous)N-Acetylmuramyl-tripeptide + H2O => L-alanine-D-glutamate-meso-2,6-diaminoheptanedioate + N-Acetyl-D-glucosamine(anhydrous)N-Acetylmuramic acid | periplasm | - | YP_208552.1 | -
GlcNAc-anhMurNAc tripeptide transport in via proton symport (periplasm) | N-Acetyl-D-glucosamine(anhydrous)N-Acetylmuramyl-tripeptide [periplasm] + H+ [periplasm] => N-Acetyl-D-glucosamine(anhydrous)N-Acetylmuramyl-tripeptide [cytosol] + H+ [cytosol] | several | - | YP_208639.1 | -
Murein lytic transglycosylase (murein3p3p) (periplasm) | Two linked disacharide tripeptide murein units (uncrosslinked, middle of chain) => 2 N-Acetyl-D-glucosamine(anhydrous)N-Acetylmuramyl-tripeptide | periplasm | - | YP_207748.1 or YP_207766.1 or YP_208121.1 or YP_209068.1 or YP_209144.1 | -

Subsystem: Murein Recycling